# Fructose and mannose metabolism - Burkholderiales bacterium YL45
KEGG pathway bbay00051
Organism: Burkholderiales bacterium YL45 (Prokaryotes > Bacteria > Betaproteobacteria > unclassified Burkholderiales)
Genes are placed on KEGG's reference pathway by orthology. The organism may not use every step.
Class: Metabolism > Carbohydrate metabolism

Reactions:
* D-Mannose 6-phosphate <=> D-Mannose 1-phosphate (R01818, EC 5.4.2.8). Catalysed by phosphomannomutase / phosphoglucomutase: A4V04_08715.
* D-Fructose 1,6-bisphosphate => D-Fructose 6-phosphate. D-Fructose 1,6-bisphosphate + H2O <=> D-Fructose 6-phosphate + Orthophosphate (R00762, EC 3.1.3.11). Catalysed by fructose-1,6-bisphosphatase I: A4V04_07750.
* D-Fructose 1,6-bisphosphate <=> D-Glyceraldehyde 3-phosphate. D-Fructose 1,6-bisphosphate <=> Glycerone phosphate + D-Glyceraldehyde 3-phosphate (R01068, EC 4.1.2.13). Catalysed by fructose-bisphosphate aldolase, class II: A4V04_00980.
* D-Glyceraldehyde 3-phosphate <=> Glycerone phosphate (R01015, EC 5.3.1.1). Catalysed by triosephosphate isomerase (TIM): A4V04_03885.
* D-Fructose 1-phosphate <=> Glycerone phosphate + D-Glyceraldehyde (R02568, EC 4.1.2.13). Catalysed by fructose-bisphosphate aldolase, class II: A4V04_00980.
* D-Mannose => D-Mannose 6-phosphate. Protein N(pi)-phospho-L-histidine + D-Mannose <=> Protein histidine + D-Mannose 6-phosphate (R02630, EC 2.7.1.191). Catalysed by mannose PTS system EIIA component: A4V04_09890.
